A KEGG organism pathway
Organism: Azoarcus olearius BH72 (Prokaryotes > Bacteria > Betaproteobacteria > Azoarcus)
Projected from a reference pathway through KEGG orthologs, so not all of it need apply to this organism.

## Interactions and regulation (reference wiring, genes placed by orthology)
- Key: -> activation, -| inhibition, => induced expression, =| repressed expression, --- binding, -+- dissociation, ..> indirect effect, -/- lost interaction, ... state change.
- Orthophosphate is linked to phoR (relation type not given)
- phoR -> phoB; yycF (phosphorylation)
- phoB => azo3855 [ALP]
- yycF => azo3855 [ALP]
- Potassium cation is linked to envZ1 (relation type not given)
- envZ1 -> ompR1 (phosphorylation)
- creC -> creB (phosphorylation)
- Copper is linked to copS (relation type not given)
- copS -> copR (phosphorylation)
- copR => azo2953 [cusC]; cusB; azo2955 [cusA]
- Potassium cation -> kdpD1/kdpD2
- kdpD1/kdpD2 -> kdpE/azo3093 [kdpE] (phosphorylation)
- glnD -> glnB/glnY
- glnB/glnY -> ntrB
- ntrB -> ntrC (phosphorylation)
- ntrC => glnT
- Nitrogen is linked to ntrB and ntrY (relation type not given)
- ntrY -> ntrX (phosphorylation)
- ntrX => nifA
- Succinate/(S)-Malate/L-Aspartate is linked to dctB1/dctB2 (relation type not given)
- dctB1/dctB2 -> dctD1/dctD2 (phosphorylation)
- pilS -> the complex of pilR + rpoN1/rpoN2 (phosphorylation)
- Hydrogen is linked to the complex of hoxB + hoxC (relation type not given)
- the complex of hoxB + hoxC -> hoxJ
- hoxJ -| hoxA (phosphorylation)
- hoxA => hupS; hupL; hupC
- yfhK -> the complex of yfhA + rpoN1/rpoN2 (phosphorylation)
- the complex of pilJ + pilL + pilI -> pilG; pilH (phosphorylation)
- the complex of cheA1/cheA2/cheA3 + aer group (aer, tap, nahY, tar, tsr, tcp, azo1370 [aer], azo3937 [aer], azo0091 [mcp], azo0406 [mcp], azo0407 [mcp], azo0410 [mcp], azo0545 [mcp], azo0580 [mcp], azo0948 [mcp], azo1457 [mcp], azo2270 [mcp], azo2547 [mcp], azo3691 [mcp]) + cheW1/cheW2 -> cheY1 group (cheY1, cheY2, cheY3, ccdB); cheB1/cheB2; cheV1/cheV2 (phosphorylation)
- cheB1/cheB2 -| aer group (demethylation)
- cheR1/cheR2 -> aer group (methylation)
- Succinate/Fumarate is linked to dctS (relation type not given)
- dctS -> azo0917 [dctR] (phosphorylation)
- azo0917 [dctR] => dctP1 group (dctP1, dctP2, dctP3, dctP4, dctP5, dctP6, azo2284 [dctP], azo2795 [dctP]); dctQ1 group (dctQ1, dctQ2, dctQ3, dctQ4, azo2520 [dctQ], azo2797 [dctQ]); dctM1 group (dctM1, dctM2, dctM3, dctM4, dctM5, azo2796 [dctM])
- Tetrathionate is linked to azo2672 [ttrS] (relation type not given)
- algZ -> algR (phosphorylation)
- algR => algD
- rpoN1/rpoN2 => fleS
- fleS -> fleR (phosphorylation)
- rpfG ..> rpoN1/rpoN2
- azo2742 [flgM] -| fliA

## Genes
- phoR (azo0165): phosphate regulon sensor protein [K07636; EC 2.7.13.3]
- phoB (azo0164): phosphate regulon transcriptional regulatory protein [K07657]
- yycF (azo2411): transcriptional regulatory protein [K07658]
- azo3855: putative alkaline phosphatase [K01077; EC 3.1.3.1]
- pstS1 (azo0338): putative phosphate-binding periplasmic protein [K02040]
- pstS2 (azo1390): probable phosphate-binding periplasmic protein [K02040]
- envZ1 (azo1708): probable osmolarity sensor protein [K07638; EC 2.7.13.3]
- ompR1 (azo1709): response regulator [K07659]
- mucD1 (azo0092): probable serine protease MucD [K04771; EC 3.4.21.107]
- mucD2 (azo1634): probable serine protease MucD [K04771; EC 3.4.21.107]
- mucD3 (azo1763): probable serine protease MucD [K04771; EC 3.4.21.107]
- mucD4 (azo3674): probable serine protease MucD [K04771; EC 3.4.21.107]
- creC (azo0703): catabolite repression sensor kinase for PhoB [K07641; EC 2.7.13.3]
- creB (azo0704): two-component system regulatory protein [K07663]
- azo2333: membrane fusion protein [K07799]
- azo2334: RND efflux transporter, permease protein [K07788]
- azo2335: RND efflux transporter, permease protein [K07789]
- copS (azo2945): two component sensor kinase [K07644; EC 2.7.13.3]
- copR (azo2946): two component response regulator [K07665]
- azo2953: conserved hypothetical outer membrane efflux protein [K07796]
- cusB (azo2954): cation efflux transmembrane protein [K07798]
- azo2955: putative cation efflux system protein [K07787]
- azo1184: conserved hypothetical transthyretin [K07127; EC 3.5.2.17]
- azo2790: conserved hypothetical protein [K07147; EC 1.8.-.-]
- azo2791: conserved hypothetical membrane protein [K17247]
- flhD (azo1446): flagellar transcriptional activator FlhD [K02403]
- flhC (azo1447): flagellar transcriptional activator FlhC [K02402]
- fliC1 (azo2533): putative flagellin [K02406]
- fliC2 (azo2693): flagellin [K02406]
- fliC3 (azo2704): flagellin [K02406]
- fliA (azo1107): RNA polymerase sigma factor [K02405]
- azo1108: flagellar motor protein MotA [K02556]
- motA2 (azo1448): flagellar motor protein MotA [K02556]
- kdpD1 (azo2799): probable two component sensor protein [K07646; EC 2.7.13.3]
- kdpD2 (azo3094): probable sensor for high-affinity potassium transport system [K07646; EC 2.7.13.3]
- kdpE (azo2800): two component system transcriptional regulatory protein [K07667]
- azo3093: two component system transcriptional regulatory protein [K07667]
- azo2387: conserved hypothetical membrane protein [K07793]
- azo3295: putative Cytochrome aa3 oxidase assembly protein [K02259; EC 1.17.99.9]
- dnaA (azo0001): chromosomal replication initiator protein [K02313]
- citE (azo1546): putative citrate lyase beta chain [K01644; EC 4.1.3.34]
- algZ (azo0990): putative alginate biosynthesis protein AlgZ/FimS [K08082; EC 2.7.13.3]
- algR (azo0991): probable alginate biosynthesis regulatory protein AlgR [K08083]
- algD (azo3269): GDP-mannose 6-dehydrogenase [K00066; EC 1.1.1.132]
- azo2971: putative two-component sensor histidine kinase [K07675; EC 2.7.13.3]
- elmS (azo2979): putative two-component sensor histidine kinase [K07675; EC 2.7.13.3]
- vsrD1 (azo0569): DNA-binding response regulator [K07689]
- azo1503: putative two-component response regulator [K07689]
- uvrY (azo2970): probable two-component response regulator [K07689]
- gacA (azo2980): probable transcriptional regulator, LuxR family [K07689]
- glnD (azo1911): putative protein-PII uridylyltransferase [K00990; EC 2.7.7.59]
- glnB (azo1361): PII-like signal transmitter protein GlnB [K04751]
- glnY (azo3014): PII-like signal transmitter protein GlnY [K04751]
- ntrB (azo0736): nitrogen regulation protein NR(II) [K07708; EC 2.7.13.3]
- ntrC (azo0735): nitrogen regulation protein NR(I) [K07712]
- glnT (azo3010): glutamine synthetase III [K01915; EC 6.3.1.2]
- ntrY (azo3983): probable nitrogen regulation protein [K13598; EC 2.7.13.3]
- ntrX (azo3982): probable nitrogen assimilation regulatory protein [K13599]
- nifA (azo0519): nif-specific regulatory protein [K02584]
- lapR (azo1842): transcriptional regulatory protein [K07713]
- fadAx (azo0393): probable acyl-CoA thiolase [K00626; EC 2.3.1.9]
- fadA1 (azo0464): probable 3-ketoacyl-CoA thiolase [K00626; EC 2.3.1.9]
- thlA (azo2172): probable acetyl-coa acetyltransferase (acetoacetyl-coa thiolase). [K00626; EC 2.3.1.9]
- paaJ2 (azo2497): putative beta-ketoadipyl CoA thiolase [K00626; EC 2.3.1.9]
- pgtC (azo3835): putative regulatory lipoprotein [K08478]
- dctB1 (azo0448): sensor histidine kinase [K10125; EC 2.7.13.3]
- dctB2 (azo1915): sensor histidine kinase [K10125; EC 2.7.13.3]
- dctD1 (azo0447): transcriptional regulatory protein [K10126]
- dctD2 (azo1914): transcriptional regulatory protein [K10126]
- pilS (azo3357): two component system sensor protein [K02668; EC 2.7.13.3]
- pilR (azo3356): two component system response regulator [K02667]
- rpoN1 (azo0504): RNA polymerase sigma-54 factor [K03092]
- rpoN2 (azo1790): RNA polymerase sigma-54 factor [K03092]
- yfhK (azo2768): putative two-component system sensor kinase [K07711; EC 2.7.13.3]
- yfhA (azo2770): putative two component transcriptional regulator [K07715]
- hoxB (azo3807): ferredoxin hydrogenase, small subunit [K23548; EC 1.12.99.6]
- hoxC (azo3808): probable ferredoxin hydrogenase, large subunit [K23549; EC 1.12.99.6]
- hoxJ (azo3810): hydrogen uptake histidine-kinase [K19661; EC 2.7.13.3]
- hoxA (azo3805): hydrogenase transcriptional regulatory protein [K19641]
- hupS (azo3786): ferredoxin hydrogenase, small chain [K06282; EC 1.12.99.6]
- hupL (azo3787): probable ferredoxin hydrogenase, large chain [K06281; EC 1.12.99.6]
- hupC (azo3788): probable Ni/Fe-hydrogenase, B-type cytochrome subunit [K03620]
- cheR1 (azo0403): probable chemotaxis protein methyltransferase [K00575; EC 2.1.1.80]
- cheR2 (azo1455): chemotaxis protein methyltransferase [K00575; EC 2.1.1.80]
- azo0091: probable methyl-accepting chemotaxis protein [K03406]
- tap (azo0129): putative dipeptide chemoreceptor [K03406]
- nahY (azo0130): putative aromatic hydrocarbon chemotaxis transducer [K03406]
- azo0406: putative methyl-accepting chemotaxis protein [K03406]
- azo0407: putative methyl-accepting chemotaxis protein [K03406]
- azo0410: putative methyl-accepting chemotaxis protein [K03406]
- azo0545: putative methyl-accepting chemotaxis protein [K03406]
- azo0580: putative methyl-accepting chemotaxis transducer [K03406]
- azo0948: putative methyl-accepting chemotaxis protein [K03406]
- tar (azo1109): putative aspartate chemoreceptor protein [K03406]
- tsr (azo1453): putative serine chemoreceptor protein [K03406]
- tcp (azo1454): putative citrate chemoreceptor protein [K03406]
- azo1457: methyl accepting chemotaxis protein [K03406]
- azo2270: methyl-accepting chemotaxis transducer [K03406]
- azo2547: probable methyl-accepting chemotaxis protein [K03406]
- azo3691: putative methyl-accepting chemotaxis transducer [K03406]
- azo1370: putative aerotaxis receptor protein [K03776]
- aer (azo2199): probable aerotaxis receptor [K03776]
- azo3937: putative aerotaxis receptor [K03776]
- cheW1 (azo0405): probable positive regulator of CheA protein activity [K03408]
- cheW2 (azo1452): positive regulator of CheA protein activity [K03408]
- cheA1 (azo0408): putative chemotaxis protein histidine kinase [K03407; EC 2.7.13.3]
- cheA2 (azo1451): chemotaxis protein cheA [K03407; EC 2.7.13.3]
- cheA3 (azo1462): chemotaxis protein cheA [K03407; EC 2.7.13.3]
- cheY1 (azo0411): probable chemotaxis response regulator [K03413]
- cheY2 (azo1450): putative chemotaxis response regulator [K03413]
- cheY3 (azo1460): chemotaxis response regulator [K03413]
- ccdB (azo2058): probable response regulator [K03413]
- cheB1 (azo0402): probable protein glutamate-methylesterase [K03412; EC 3.1.1.61, 3.5.1.44]
- cheB2 (azo1456): protein glutamate-methylesterase [K03412; EC 3.1.1.61, 3.5.1.44]
- cheV1 (azo1458): probable chemotaxis protein CheV-like [K03415]
- cheV2 (azo1459): probable chemotaxis protein CheV-like [K03415]
- pilJ (azo3456): probable pilus biogenesis protein [K02660]
- pilI (azo3455): probable pilus biogenesis protein [K02659]
- pilL (azo3457): putative pilus biogenese protein [K06596]
- pilG (azo3453): pilus protein [K02657]
- pilH (azo3454): pilus protein [K02658]
- divK (azo1491): probable polar differentiation response regulator [K11443]
- dctS (azo0918): two-component sensor kinase [K11711; EC 2.7.13.3]
- azo0917: two-component response regulator [K11712]
- dctP1 (azo0240): putative C4-dicarboxylate-binding periplasmic protein [K11688]
- dctP2 (azo0919): probable c4-dicarboxylate-binding periplasmic protein [K11688]
- azo2284: putative periplasmic substrate binding protein [K11688]
- dctP3 (azo2424): putative C4-dicarboxylate-binding periplasmic protein [K11688]
- dctP4 (azo2472): putative C4-dicarboxylate-binding periplasmic protein [K11688]
- dctP5 (azo2521): putative C4-dicarboxylate-binding periplasmic protein [K11688]
- azo2795: putative periplasmic substrate binding protein [K11688]
- dctP6 (azo3677): putative c4-dicarboxylate-binding periplasmic protein [K11688]
- dctQ1 (azo0241): DctQ1 protein [K11689]
- dctQ2 (azo0920): putative TRAP-type C4-dicarboxylate transport system, small permease [K11689]
- dctQ3 (azo2286): putative TRAP-type C4-dicarboxylate transport system, small permease component [K11689]
- dctQ4 (azo2425): putative TRAP-type C4-dicarboxylate transport system, small permease component [K11689]
- azo2520: conserved hypothetical membrane protein [K11689]
- azo2797: putative small permease component of TRAP-type transporter [K11689]
- dctM1 (azo0242): probable TRAP-type C4-dicarboxylate transport system, large permease component [K11690]
- dctM2 (azo0921): putative TRAP-type C4-dicarboxylate transport system, large permease [K11690]
- dctM3 (azo2285): putative TRAP-type C4-dicarboxylate transport system, large permease [K11690]
- dctM4 (azo2426): putative TRAP-type C4-dicarboxylate transport system, large permease [K11690]
- dctM5 (azo2519): probable TRAP-type C4 dicarboxylate transport system, large permease [K11690]
- azo2796: putative large permease component of TRAP-type transporter [K11690]
- azo2672: conserved hypothetical sensor histidine kinase [K13040; EC 2.7.13.3]
- fleS (azo2715): putative sensory box sensor histidine kinase [K10942; EC 2.7.13.3]
- fleR (azo2714): sigma-54 dependent response regulator [K10943]
- glnQ1 (azo0439): probable glutamine transport ATP-binding protein [K10004; EC 7.4.2.1]
- glnM (azo0440): putative glutamine transport permease protein [K10002]
- glnP (azo0441): putative glutamine transport permease protein [K10003]
- glnH (azo0442): putative glutamine-binding protein [K10001]
- ansB2 (azo0438): periplasmic L-asparaginase II [K05597; EC 3.5.1.38]
- rpfG (azo3686): probable response regulator [K13815]
- vfr (azo1364): probable cyclic AMP receptor protein [K10914]
- petA1 (azo0960): probable ubiquinol-cytochrome c reductase iron-sulfur protein [K00411; EC 7.1.1.8]
- petA2 (azo1235): probable ubiquinol-cytochrome C reductase iron-sulfur protein [K00411; EC 7.1.1.8]
- petB (azo0961): ubiquinol-cytochrome c reductase cytochrome b protein [K00412]
- petC (azo0962): conserved hypothetical ubiquinol-cytochrome c reductase cytochrome c1 protein [K00413]
- azo0104: conserved hypothetical secreted protein [K08738]
- cyt1 (azo2937): probable cytochrome c-552 precourser [K08738]
- azo2969: conserved hypothetical secreted protein [K08738]
- cyt2 (azo3500): probable cytochrome c-552 precursor [K08738]
- ccoN (azo1341): probable cytochrome c oxidase, cbb3-type,subunit I [K00404; EC 7.1.1.9]
- ccoO (azo1342): probable cytochrome c oxidase, cbb3-type,subunit II [K00405]
- ccoQ (azo1343): Cbb3-type cytochrome oxidase, subuni [K00407]
- ccoP (azo1344): probable cytochrome c oxidase, cbb3-type,subunit III [K00406]
- cydA (azo1232): probable cytochrome bd type terminal oxidase,subunit I [K00425; EC 7.1.1.7]
- cioA (azo1771): probable cyanide insensitive terminal oxidase,subunit I [K00425; EC 7.1.1.7]
- cydB (azo1231): probable cytochrome bd type terminal oxidase,subunit II [K00426; EC 7.1.1.7]
- cioB (azo1772): probable cyanide insensitive terminal oxidase,subunit II [K00426; EC 7.1.1.7]
- tolC (azo0850): putative outer membrane efflux protein [K12340]
- gumB (azo2242): putative polysaccharide export protein [K01991]
- wza (azo3283): conserved hypothetical polysaccharide export protein [K01991]
- ptpA (azo1612): PtpA protein [K25307; EC 3.1.3.48]
- mnaA (azo3278): UDP-N-acetylglucosamine 2-epimerase [K01791; EC 5.1.3.14]
- eglA (azo2236): putative endoglucanase precursor [K01179; EC 3.2.1.4]
- fecI (azo2373): putative sigma-70 factor, ECF subfamily [K23514]
- azo2513: putative sigma factor, ECF subfamily [K23514]
- fecR (azo2374): putative transmembrane sensor [K07165]
- azo2512: putative transmembrane sensor [K07165]
- vsrB (azo3438): putative virulence regulator protein [K20975; EC 2.7.13.3]
- azo2742: putative negative regulator of flagellin synthesis FlgM [K02398]

This pathway is Two-component system - Azoarcus olearius BH72.
KEGG pathway azo02020
Class: Environmental Information Processing > Signal transduction

Two-component signal transduction systems enable bacteria to sense, respond, and adapt to changes in their environment or in their intracellular state. Each two-component system consists of a sensor protein-histidine kinase (HK) and a response regulator (RR). In the prototypical two-component pathway, the sensor HK phosphorylates its own conserved His residue in response to a signal(s) in the environment. Subsequently, the phosphoryl group of HK is transferred onto a specific Asp residue on the RR. The activated RR can then effect changes in cellular physiology, often by regulating gene expression. Two-component pathways thus often enable cells to sense and respond to stimuli by inducing changes in transcription.
